One subsystem of AGORA2 Proteus vulgaris NCTC401, a genome-scale metabolic model of Proteus vulgaris NCTC401, version 2.01: 3 reactions and 3 genes.
Reactions are grouped by the subsystem they have in other AGORA2 strains.

reaction | equation | compartment | EC | gene rule | PMID
D-Fructose 1-Phosphate D-Glyceraldehyde-3-Phosphate-Lyase | D-Fructose 1-phosphate <-> Dihydroxyacetone phosphate + D-Glyceraldehyde | cytoplasm | 4.1.2.13 | Proteus_vulgaris_NCTC401__.RAST.CDS.2109 | -
xylose isomerase | D-glucose <-> D-Fructose | cytoplasm | 5.3.1.5 | Proteus_vulgaris_NCTC401__.RAST.CDS.2949 | -
Hexokinase (D-Fructose:ATP) | ATP + D-Fructose -> ADP + D-Fructose 6-phosphate + proton | cytoplasm | 2.7.1.1, 2.7.1.4 | Proteus_vulgaris_NCTC401__.RAST.CDS.1480 | -

Genes: Proteus_vulgaris_NCTC401__.RAST.CDS.2109, Proteus_vulgaris_NCTC401__.RAST.CDS.1480, Proteus_vulgaris_NCTC401__.RAST.CDS.2949

Subsystem: Fructose and mannose metabolism